EMBL GEMs Thalassospira xiamenensis M 5 DSM 17429: Cysteine Metabolism
Organism: Thalassospira xiamenensis M 5 DSM 17429
11 reactions and 26 genes.
The model file names no subsystems; reactions are grouped by the subsystem or pathway that their identifiers have in BiGG, VMH, KEGG or MetaCyc, so a group may be only a fragment of its pathway.

1. Alanyl aminopeptidase (cys-gly), EC 3.4.13.18
   Cys-Gly + H2O → L-Cysteine + Glycine  (cytosol)
   Genes: WP_007088786.1 or WP_007090007.1 or WP_007091443.1 or WP_007091927.1 or WP_007092202.1

2. Cysteine Desulfhydrase, EC 4.4.1.8
   L-Cysteine + H2O → Hydrogen sulfide + Ammonium + Pyruvate  (cytosol)
   Genes: WP_007090031.1 or WP_007091269.1 or WP_007092381.1

3. Cysteine synthase, EC 2.5.1.65
   O-Acetyl-L-serine + Hydrogen sulfide → Acetate + L-Cysteine + H+  (cytosol)
   Genes: WP_007088454.1 or WP_007089516.1 or WP_007090011.1 or WP_007090380.1

4. Cysteine desulfurase
   L-Cysteine → L-Alanine + Sulfur  (cytosol)
   Genes: WP_007091927.1

5. Sulfate adenyltransferase, EC 2.7.7.4
   ATP + GTP + H2O + Sulfate → Adenosine 5'-phosphosulfate + GDP + Phosphate + Diphosphate  (cytosol)
   Genes: WP_040059651.1 or (WP_007089166.1 and WP_007091396.1) or (WP_007091395.1 and WP_007091396.1)

6. Adenylyl-sulfate kinase, EC 2.7.1.25
   Adenosine 5'-phosphosulfate + ATP → ADP + H+ + 3'-Phosphoadenylyl sulfate  (cytosol)
   Genes: WP_007090484.1

7. Phosphoadenylyl-sulfate reductase (thioredoxin), EC 1.8.4.8
   3'-Phosphoadenylyl sulfate + Reduced thioredoxin → 2 H+ + Adenosine 3',5'-bisphosphate + Sulfite + Oxidized thioredoxin  (cytosol)
   Genes: WP_007088718.1 or WP_007088731.1 or WP_007091172.1

8. 3',5'-bisphosphate nucleotidase, EC 3.1.3.7
   H2O + Adenosine 3',5'-bisphosphate → AMP + Phosphate  (cytosol)
   Genes: WP_007089629.1 or WP_007091452.1

9. Phosphoadenylyl-sulfate reductase (glutaredoxin), EC 1.8.4.8
   Glutaredoxin (reduced) + 3'-Phosphoadenylyl sulfate → Glutaredoxin (oxidized) + 2 H+ + Adenosine 3',5'-bisphosphate + Sulfite  (cytosol)
   Genes: WP_007091305.1 or WP_037991032.1

10. Serine O-acetyltransferase, EC 2.3.1.30
   Acetyl-CoA + L-Serine ⇌ O-Acetyl-L-serine + CoA  (cytosol)
   Genes: WP_040059877.1

11. O-acetyl-L-serine sulfhydrylase, EC 2.5.1.47
   O-Acetyl-L-serine + Thiosulfate → Acetate + S-Sulfo-L-cysteine  (cytosol)
   Genes: WP_007091321.1

Genes: WP_007090484.1, WP_007088786.1, WP_007090007.1, WP_007091443.1, WP_007091927.1, WP_007092202.1, WP_007089629.1, WP_007091452.1, WP_007090031.1, WP_007091269.1, WP_007092381.1, WP_007088454.1, WP_007089516.1, WP_007090011.1, WP_007090380.1, WP_007088718.1, WP_007088731.1, WP_007091172.1, WP_007091305.1, WP_037991032.1, WP_040059651.1, WP_007089166.1, WP_007091396.1, WP_007091395.1, WP_040059877.1, WP_007091321.1